Protoheme biosynthesis in Thiohalospira halophila DSM 15071

Class: Porphyrin-containing compound metabolism. Proteins placed by automatic annotation (unreviewed entries).

Sub-pathway: protoheme from protoporphyrin-IX
Step 1 of 1: protoporphyrin ferrochelatase (EC 4.98.1.1); coproporphyrin ferrochelatase (EC 4.99.1.9). Genes: hemH (SAMN05660831_00299, A0A1I1NJA1)
  heme b + 2 H(+) = protoporphyrin IX + Fe(2+) [RHEA:22584]
  Fe-coproporphyrin III + 2 H(+) = coproporphyrin III + Fe(2+) [RHEA:49572]

Not placed at a step:
Other members. Genes: SAMN05660831_02352 (A0A1I1VDV2)
